Escherichia coli Nissle 1917: enzymatic reactions outside pathways, EC 3.2

Source: ECOL316435-WGSCyc

Reactions:
- XLXG xyloglucan oligosaccharide + H2O <=> XXXG xyloglucan oligosaccharide + β-D-galactose (EC 3.2.1.23; RXN-12399)
   enzyme: Beta-galactosidase, encoded by GNBM-3542
- GlcNAc-MurNAc-pentapeptide <=> a peptidoglycan polymer with GlcNAc end + GlcNAc-1,6-anhydro-MurNAc-tetrapeptide (EC 3.2.1; RXN0-5190)
   enzyme: Membrane-bound lytic murein transglycosylase E, encoded by GNBM-2458
   enzyme: Membrane-bound lytic murein transglycosylase C precursor, encoded by GNBM-3040
   enzyme: Membrane-bound lytic murein transglycosylase D precursor, encoded by GNBM-4645
   enzyme: Membrane-bound lytic murein transglycosylase A precursor, encoded by GNBM-2878
   enzyme: Membrane-bound lytic murein transglycosylase B precursor, encoded by GNBM-3984
   enzyme: Soluble lytic murein transglycosylase precursor, encoded by GNBM-3162
- methyl β-D-glucoside 6-phosphate + H2O => β-D-glucose 6-phosphate + methanol (EC 3.2.1.86; RXN0-6994)
   enzyme: 6-phospho-beta-glucosidase, encoded by GNBM-2341, GNBM-2974, GNBM-593
   enzyme: Chitobiose-specific 6-phospho-beta-glucosidase ChbF, encoded by GNBM-767
- cellobiose + H2O <=> 2 β-D-glucose (EC 3.2.1.21; RXN-10773)
   enzyme: Periplasmic beta-glucosidase, encoded by GNBM-103
- H2O + scopolin <=> β-D-glucose + scopoletin (EC 3.2.1.21; RXN-14179)
   enzyme: Periplasmic beta-glucosidase, encoded by GNBM-103
- salicin-6-phosphate + H2O <=> β-D-glucose 6-phosphate + salicyl alcohol (EC 3.2.1.86; RXN0-5297)
   enzyme: 6-phospho-beta-glucosidase, encoded by GNBM-2341, GNBM-2974, GNBM-593
   enzyme: Chitobiose-specific 6-phospho-beta-glucosidase ChbF, encoded by GNBM-767
- neolinustatin + H2O <=> lotaustralin + β-D-glucose (EC 3.2.1.21; RXN-13603)
   enzyme: Periplasmic beta-glucosidase, encoded by GNBM-103
- a β-D glucoside + H2O <=> a non glucosylated D-glucose acceptor + β-D-glucose (EC 3.2.1.21; 3.2.1.21-RXN)
   enzyme: Periplasmic beta-glucosidase, encoded by GNBM-103
- starch + H2O <=> maltose + glucose (EC 3.2.1.1; 3.2.1.1-RXN)
   enzyme: Cytoplasmic alpha-amylase, encoded by GNBM-1021
   enzyme: Periplasmic alpha-amylase, encoded by GNBM-2167
- xanthosine + H2O <=> D-ribose + xanthine (EC 3.2.2.1; RXN0-363)
   enzyme: Inosine-uridine preferring nucleoside hydrolase, encoded by GNBM-1729, GNBM-134, GNBM-3125
- N-acetyl-α-D-glucosaminyl-[glycoprotein] + H2O <=> N-acetyl-α-D-galactosamine + a glycoprotein (EC 3.2.1.49; 3.2.1.49-RXN)
   enzyme: Predicted exported alpha-N-acetylgalactosaminidase, encoded by GNBM-2100
- a damaged DNA (purine or pyrimidine) <=> an AP (apurinic or apyrimidinic) site created by glycosylic bond cleavage (EC 3.2.2.23; RXN0-2602)
   enzyme: Formamidopyrimidine-DNA glycosylase, encoded by GNBM-2226
- a [dinitrogen reductase]-Nω-α-( ADP-D-ribosyl)-L-arginine <=> ADP-D-ribose + a dinitrogen reductase (EC 3.2.2.24; 3.2.2.24-RXN)
   enzyme: ADP-ribosylglycohydrolase YegU, encoded by GNBM-69
- a 1,4-α-D-glucan + H2O <=> a 1,4-α-D-glucan + maltopentaose (EC 3.2.1.1; ALPHA-AMYL-RXN)
   enzyme: Cytoplasmic alpha-amylase, encoded by GNBM-1021
   enzyme: Periplasmic alpha-amylase, encoded by GNBM-2167
- H2O + a purine ribonucleoside <=> D-ribose + a purine base (EC 3.2.2.1; PURINE-NUCLEOSIDASE-RXN)
   enzyme: Inosine-uridine preferring nucleoside hydrolase, encoded by GNBM-134, GNBM-1729, GNBM-3125
- 4-methylumbelliferyl glucoside + H2O <=> 4-methylumbelliferone + β-D-glucose (EC 3.2.1.21; RXN-10769)
   enzyme: Periplasmic beta-glucosidase, encoded by GNBM-103
- an alkylated DNA + H2O <=> DNAn + an alkylated nucleobase (EC 3.2.2.21; 3.2.2.21-RXN)
   enzyme: DNA-3-methyladenine glycosylase II, encoded by GNBM-40
- a long-linear α-D-glucan + n H2O <=> n short glucan (EC 3.2.1.1; RXN-1825)
   enzyme: Periplasmic alpha-amylase, encoded by GNBM-2167
   enzyme: Cytoplasmic alpha-amylase, encoded by GNBM-1021
- linustatin + H2O <=> linamarin + β-D-glucose (EC 3.2.1.21; RXN-13602)
   enzyme: Periplasmic beta-glucosidase, encoded by GNBM-103
- 6-phospho-β-D-glucosyl-(1,4)-D-glucose + H2O <=> β-D-glucose + β-D-glucose 6-phosphate (EC 3.2.1.86; 6-PHOSPHO-BETA-GLUCOSIDASE-RXN)
   enzyme: 6-phospho-beta-glucosidase, encoded by GNBM-2974, GNBM-2341, GNBM-593
   enzyme: Chitobiose-specific 6-phospho-beta-glucosidase ChbF, encoded by GNBM-767
- a uracil in DNA <=> an AP (apurinic or apyrimidinic) site created by glycosylic bond cleavage + uracil (EC 3.2.2.27; RXN0-2584)
   enzyme: Uracil-DNA glycosylase, family 1, encoded by GNBM-552
- an N-acetyl-β-D-galactosalaminyl-[glycan] + H2O <=> a glycan + N-acetyl-β-D-galactosamine (EC 3.2.1.52; RXN-11622)
   enzyme: Beta N-acetyl-glucosaminidase, encoded by GNBM-3891
- lotaustralin + H2O <=> (2R)-2-hydroxy-2-methylbutanenitrile + β-D-glucose (EC 3.2.1.21; RXN-9674)
   enzyme: Periplasmic beta-glucosidase, encoded by GNBM-103
- an N-acetyl-β-D-hexosaminide + H2O <=> an N-acetyl-β-D-hexosamine + an alcohol (EC 3.2.1.52; 3.2.1.52-RXN)
   enzyme: Beta N-acetyl-glucosaminidase, encoded by GNBM-3891
- cis-coumarinic acid-β-D-glucoside + H2O <=> coumarinate + β-D-glucose (EC 3.2.1.21; RXN-8036)
   enzyme: Periplasmic beta-glucosidase, encoded by GNBM-103
- stachyose + H2O <=> raffinose + α-D-galactose (EC 3.2.1.22; RXN-11501)
   enzyme: Alpha-galactosidase, encoded by GNBM-2689
- xylan + n H2O <=> n α-D-xylopyranose (EC 3.2.1.177; RXN0-5001)
   enzyme: Alpha-xylosidase, encoded by GNBM-2256
- arbutin-6-phosphate + H2O <=> β-D-glucose 6-phosphate + benzene-1,4-diol (EC 3.2.1.86; RXN0-5295)
   enzyme: 6-phospho-beta-glucosidase, encoded by GNBM-2974, GNBM-593, GNBM-2341
   enzyme: Chitobiose-specific 6-phospho-beta-glucosidase ChbF, encoded by GNBM-767
- a 1,4-α-D-glucan + H2O <=> a 1,4-α-D-glucan + α-D-glucose (EC 3.2.1.20; MALTODEXGLUCOSID-RXN)
   enzyme: Maltodextrin glucosidase, encoded by GNBM-1520
- GDP-α-D-mannose + H2O <=> D-mannose + H+ + GDP (EC 3.2.1; GDPMANMANHYDRO-RXN)
   enzyme: GDP-mannose mannosyl hydrolase, encoded by GNBM-23
- α-maltose + H2O <=> 2 α-D-glucose (EC 3.2.1.20; RXN-2141)
   enzyme: Maltodextrin glucosidase, encoded by GNBM-1520
- an α-D-galactoside + H2O <=> α-D-galactose + an organic molecule (EC 3.2.1.22; RXN-12088)
   enzyme: Alpha-galactosidase, encoded by GNBM-2689
- a peptidoglycan + H2O <=> a peptidoglycan with cleaved N-acetyl-glucosamine + N-acetyl-D-glucosamine (EC 3.2.1.17; 3.2.1.17-RXN)
   enzyme: phage lysozyme, encoded by GNBM-935
   enzyme: Probable lysozyme from lambdoid prophage DLP12, encoded by GNBM-2388
- isoprimeverose + H2O <=> β-D-glucose + α-D-xylopyranose (EC 3.2.1.177; RXN-12402)
   enzyme: Alpha-xylosidase, encoded by GNBM-2256
- cellulose + n H2O <=> n cellodextrin (EC 3.2.1.4; RXN-2043)
   enzyme: Endoglucanase precursor, encoded by GNBM-2120
- a β-D-galactoside + H2O <=> a non galactosylated galactose acceptor + β-D-galactose (EC 3.2.1.23; 3.2.1.23-RXN)
   enzyme: probable beta-D-galactosidase, encoded by GNBM-1758
   enzyme: Beta-galactosidase, encoded by GNBM-3542
- XXLG xyloglucan oligosaccharide + H2O <=> XXXG xyloglucan oligosaccharide + β-D-galactose (EC 3.2.1.23; RXN-12398)
   enzyme: Beta-galactosidase, encoded by GNBM-3542
- linamarin + H2O <=> acetone cyanohydrin + β-D-glucose (EC 3.2.1.21; RXN-5341)
   enzyme: Periplasmic beta-glucosidase, encoded by GNBM-103
- an alkylated adenine in DNA + H2O <=> a DNA containing a purinic site + 3-methyladenine (EC 3.2.2.20; RXN0-5189)
   enzyme: DNA-3-methyladenine glycosylase, encoded by GNBM-2143
- starch + n H2O <=> a large-branched glucan (EC 3.2.1.1; RXN-1823)
   enzyme: Cytoplasmic alpha-amylase, encoded by GNBM-1021
   enzyme: Periplasmic alpha-amylase, encoded by GNBM-2167
- XLLG xyloglucan oligosaccharide + 2 H2O <=> XXXG xyloglucan oligosaccharide + 2 β-D-galactose (EC 3.2.1.23; RXN-12400)
   enzyme: Beta-galactosidase, encoded by GNBM-3542
- a 1,4-α-D-glucan + n H2O <=> a 1,4-α-D-glucan + maltohexaose (EC 3.2.1.1; RXN0-5181)
   enzyme: Periplasmic alpha-amylase, encoded by GNBM-2167
   enzyme: Cytoplasmic alpha-amylase, encoded by GNBM-1021
- a DNA containing a mismatch + H2O <=> a DNA containing an apurinic/apyrimidinic site + thymine (EC 3.2.2.29; RXN-11049)
   enzyme: G:T/U mismatch-specific uracil/thymine DNA-glycosylase, encoded by GNBM-1279
- a ring-opened 7-methylguanine in DNA + H2O <=> 2,6-diamino-4-hydroxy-5-formamidopyrimidine + DNAn (EC 3.2.2.23; 3.2.2.23-RXN)
   enzyme: Formamidopyrimidine-DNA glycosylase, encoded by GNBM-2226
